Protoporphyrin-IX biosynthesis in Glaciimonas soli

Class: Porphyrin-containing compound metabolism. Proteins placed by automatic annotation (unreviewed entries).

Sub-pathway: 5-aminolevulinate from L-glutamyl-tRNA(Glu)
Step 1 of 2: glutamyl-tRNA reductase (EC 1.2.1.70). Genes: hemA (GEV47_16255, A0A843YR42)
  (S)-4-amino-5-oxopentanoate + tRNA(Glu) + NADP(+) = L-glutamyl-tRNA(Glu) + NADPH + H(+) [RHEA:12344]
Step 2 of 2: glutamate-1-semialdehyde 2,1-aminomutase (EC 5.4.3.8). Genes: hemL (GEV47_11730, A0A843YPC9)
  (S)-4-amino-5-oxopentanoate = 5-aminolevulinate [RHEA:14265]

Sub-pathway: coproporphyrinogen-III from 5-aminolevulinate
Step 1 of 4: porphobilinogen synthase (EC 4.2.1.24). Genes: hemB (GEV47_18635, A0A843YSK5)
  2 5-aminolevulinate = porphobilinogen + 2 H2O + H(+) [RHEA:24064]
Step 2 of 4: hydroxymethylbilane synthase (EC 2.5.1.61). Genes: hemC (GEV47_01665, A0A843YNN5)
  4 porphobilinogen + H2O = hydroxymethylbilane + 4 NH4(+) [RHEA:13185]
Step 3 of 4: uroporphyrinogen-III synthase (EC 4.2.1.75). Genes: GEV47_01660 (A0A843YPB4)
  hydroxymethylbilane = uroporphyrinogen III + H2O [RHEA:18965]
Step 4 of 4: uroporphyrinogen decarboxylase (EC 4.1.1.37). Genes: hemE (GEV47_10045, A0A843YUW4)
  uroporphyrinogen III + 4 H(+) = coproporphyrinogen III + 4 CO2 [RHEA:19865]

Sub-pathway: protoporphyrinogen-IX from coproporphyrinogen-III (O2 route)
Step 1 of 1: coproporphyrinogen oxidase (EC 1.3.3.3). Genes: hemF (GEV47_05610, A0A843YRN0)
  coproporphyrinogen III + O2 + 2 H(+) = protoporphyrinogen IX + 2 CO2 + 2 H2O [RHEA:18257]

Sub-pathway: protoporphyrin-IX from protoporphyrinogen-IX
Step 1 of 1. Genes: GEV47_15980 (A0A843Z042)
  protoporphyrinogen IX + 3 A = protoporphyrin IX + 3 AH2 [RHEA:62000]
